Strigolactone signaling

Organism: Zoysia japonica
Source: Plant Reactome R-ZJA-5654828; GO: response to strigolactone (GO:1902347)

Inferred computationally, by protein orthology, from the curated rice pathway; names of forms and residue numbers follow that pathway's proteins.

Parent pathway: Hormone signaling, transport, and metabolism; Shoot gravitropism: development, growth, and architecture of shoot in response to gravity
Child pathways:
- Strigolactone biosynthesis

Steps (the source gives no order; links and order are inferred where one step's product is used by another):

Step 1: DWARF3 (D3) [nucleoplasm]->D53/D3 complex [nucleoplasm]
Zjn_sc00049.1.g00820.1.am.mk + Zjn_sc00028.1.g04480.1.am.mkhc → D53/D3 complex
Location: nucleoplasm
Where:
  D53/D3 complex = complex of Zjn_sc00049.1.g00820.1.am.mk, Zjn_sc00028.1.g04480.1.am.mkhc
Follows, from another pathway: Expression of DWARF3 (in Strigolactone-mediated axillary bud dormancy and suppression of tillering)
Next: step 2

Step 2: Formation of D53 repressor complex
D53/D3 complex + Homologues of TPL/TPR2 → D3/D53/TPR:TPL complex
Location: nucleoplasm
Where:
  Homologues of TPL/TPR2 = any of Zjn_sc00005.1.g08990.1.am.mkhc, Zjn_sc00043.1.g01790.1.sm.mkhc, Zjn_sc00002.1.g07760.1.am.mkhc
  D3/D53/TPR:TPL complex = complex of Homologues of TPL/TPR2, D53/D3 complex

Step 3: proteosome mediated degradation of D53
D53/Ubiquitination complex → proteosome mediated degraded D53
Location: nucleoplasm
Where:
  D53/Ubiquitination complex = complex of Zjn_sc00049.1.g00820.1.am.mk, Zjn_sc00028.1.g04480.1.am.mkhc, Ubiquitination complex, Homologues of E2 like
  Homologues of E2 like = any of Zjn_sc00027.1.g06720.1.sm.mkhc, Zjn_sc00023.1.g05940.1.sm.mkhc, Zjn_sc00152.1.g00680.1.am.mkhc, Zjn_sc00107.1.g00650.1.sm.mkhc, Zjn_sc00004.1.g12910.1.sm.mkhc, Zjn_sc00012.1.g07320.1.sm.mkhc, Zjn_sc00005.1.g04040.1.sm.mkhc, Zjn_sc00016.1.g02110.1.am.mkhc

Step 4: Transcription of IPA1
Outputs: Homologues of IPA1 (SPL14)
Location: nucleoplasm
Inhibitors (-): Zjn_sc00028.1.g04480.1.am.mkhc
Where:
  Homologues of IPA1 (SPL14) = any of Zjn_sc00015.1.g05430.1.am.mk, Zjn_sc00078.1.g00230.1.am.mk, Zjn_sc00008.1.g09350.1.am.mkhc

Genes (sub-pathways included) (27): Zjn_sc00002.1.g07760.1.am.mkhc, Zjn_sc00004.1.g12910.1.sm.mkhc, Zjn_sc00005.1.g04040.1.sm.mkhc, Zjn_sc00005.1.g08990.1.am.mkhc, Zjn_sc00008.1.g09350.1.am.mkhc, Zjn_sc00011.1.g00940.1.am.mk, Zjn_sc00011.1.g03140.1.am.mk, Zjn_sc00012.1.g03770.1.sm.mk, Zjn_sc00012.1.g07320.1.sm.mkhc, Zjn_sc00014.1.g10180.1.am.mk, Zjn_sc00015.1.g05430.1.am.mk, Zjn_sc00016.1.g02110.1.am.mkhc, Zjn_sc00023.1.g05940.1.sm.mkhc, Zjn_sc00027.1.g06720.1.sm.mkhc, Zjn_sc00028.1.g04480.1.am.mkhc, Zjn_sc00029.1.g05630.1.am.mk, Zjn_sc00029.1.g05640.1.am.mk, Zjn_sc00029.1.g05650.1.am.mk, Zjn_sc00043.1.g01790.1.sm.mkhc, Zjn_sc00047.1.g02740.1.am.mk, Zjn_sc00049.1.g00820.1.am.mk, Zjn_sc00057.1.g00650.1.sm.mk, Zjn_sc00069.1.g03170.1.am.mk, Zjn_sc00078.1.g00230.1.am.mk, Zjn_sc00107.1.g00650.1.sm.mkhc, Zjn_sc00152.1.g00680.1.am.mkhc, Zjn_sc00154.1.g00130.1.am.mk